Redox homeostasis > ascorbate-based redox regulation > ascorbate metabolism > L-galactose biosynthesis pathway > phosphomannomutase (PMM)
Oryza alta, MapMan bin assignment (PLAZA 5.0)

Identifier: 10.5.6.1.2
Parent bin: Redox homeostasis > ascorbate-based redox regulation > ascorbate metabolism > L-galactose biosynthesis pathway

Genes assigned to this bin (2):
- GWHGAZTO032174
- GWHGAZTO046135
